Organism: Citrus clementina
Source: MapMan bin assignment (PLAZA 5.0)

Genes assigned to this bin (1):
- LOC18034610 (probable protein phosphatase 2C 26)

MapMan bin: Photosynthesis > photophosphorylation > photosystem II > photosynthetic acclimation > regulatory phosphorylation > phosphatase (PBCP)
Identifier: 1.1.1.5.1.4
Parent bin: Photosynthesis > photophosphorylation > photosystem II > photosynthetic acclimation > regulatory phosphorylation
